Ribosome - Methanothrix harundinacea
KEGG pathway mhi03010
Organism: Methanothrix harundinacea (Prokaryotes > Archaea > Methanobacteriota > Methanothrix)
The steps and any description are KEGG's general ones. This genome's genes are matched to them by orthology.
Class: Genetic Information Processing > Translation

[Genes]
* Mhar_0741: 16S ribosomal RNA [K01977]
* Mhar_0743: 23S ribosomal RNA [K01980]
* Mhar_0745: 5S ribosomal RNA [K01985]
* Mhar_1592: 30S ribosomal protein S3Ae [K02984]
* Mhar_0464: 30S ribosomal protein S4e [K02987]
* Mhar_0554: 30S ribosomal protein S6e [K02991]
* Mhar_0114: 30S ribosomal protein S8e [K02995]
* Mhar_1898: 30S ribosomal protein S17e [K02962]
* Mhar_1732: SSU ribosomal protein S19E [K02966]
* Mhar_1914: 30S ribosomal protein S24e [K02974]
* Mhar_0057: Ribosomal protein S27 [K02978]
* Mhar_1915: 30S ribosomal protein S27ae [K02977]
* Mhar_1955: 30S ribosomal protein S28e [K02979]
* Mhar_0981: 30S ribosomal protein S2P [K02967]
* Mhar_0470: 30S ribosomal protein S3P [K02982]
* Mhar_0812: 30S ribosomal protein S4P [K02986]
* Mhar_0456: 30S ribosomal protein S5P [K02988]
* Mhar_0388: 30S ribosomal protein S7P [K02992]
* Mhar_0461: 30S ribosomal protein S8P [K02994]
* Mhar_0978: 30S ribosomal protein S9P [K02996]
* Mhar_0303: 30S ribosomal protein S10P [K02946]
* Mhar_0811: 30S ribosomal protein S11P [K02948]
* Mhar_0387: 30S ribosomal protein S12P [K02950]
* Mhar_0813: 30S ribosomal protein S13P [K02952]
* Mhar_0462: 30S ribosomal protein S14P type Z [K02954]
* Mhar_0150: 30S ribosomal protein S15P/S13e [K02956]
* Mhar_0467: 30S ribosomal protein S17P [K02961]
* Mhar_0472: 30S ribosomal protein S19P [K02965]
* Mhar_0475: 50S ribosomal protein L4P [K02930]
* Mhar_1956: 50S ribosomal protein L7Ae [K02936]
* Mhar_1181: 50S ribosomal protein L10e [K02866]
* Mhar_2169: 50S ribosomal protein L15e [K02877]
* Mhar_0976: 50S ribosomal protein L18e [K02883]
* Mhar_1738: 50S ribosomal protein LX [K02944]
* Mhar_0458: Ribosomal protein L19e [K02885]
* Mhar_0818: 50S ribosomal protein L21e [K02889]
* Mhar_1954: 50S ribosomal protein L24e [K02896]
* Mhar_0385: 50S ribosomal protein L30e [K02908]
* Mhar_1736: 50S ribosomal protein L31e [K02910]
* Mhar_0459: 50S ribosomal protein L32e [K02912]
* Mhar_1963: 50S ribosomal protein L37e [K02922]
* Mhar_2160: 50S ribosomal protein L37Ae [K02921]
* Mhar_1735: 50S ribosomal protein L39e [K02924]
* Mhar_0058: 50S ribosomal protein L44e [K02929]
* Mhar_1234: 50S ribosomal protein L1P [K02863]
* Mhar_0473: 50S ribosomal protein L2P [K02886]
* Mhar_0476: 50S ribosomal protein L3P [K02906]
* Mhar_0463: 50S ribosomal protein L5P [K02931]
* Mhar_0460: 50S ribosomal protein L6P [K02933]
* Mhar_1235: LSU ribosomal protein L10P [K02864]
* Mhar_1233: 50S ribosomal protein L11P [K02867]
* Mhar_1236: LSU ribosomal protein L12AE [K02869]
* Mhar_0977: 50S ribosomal protein L13P [K02871]
* Mhar_0466: 50S ribosomal protein L14P [K02874]
* Mhar_0454: 50S ribosomal protein L15P [K02876]
* Mhar_0457: 50S ribosomal protein L18P [K02881]
* Mhar_0471: 50S ribosomal protein L22P [K02890]
* Mhar_0474: 50S ribosomal protein L23P [K02892]
* Mhar_0465: 50S ribosomal protein L24P [K02895]
* Mhar_0469: 50S ribosomal protein L29P [K02904]
* Mhar_0455: 50S ribosomal protein L30P [K02907]
